Organism: Pontibacter oryzae. Proteins placed by automatic annotation (unreviewed entries).

Sub-pathway: phenylpyruvate from prephenate
Step 1 of 1: prephenate dehydratase (EC 4.2.1.51). Genes: D1627_17320 (A0A399RQX8)
  prephenate + H(+) = 3-phenylpyruvate + CO2 + H2O [RHEA:21648]

Pathway: L-phenylalanine biosynthesis (amino-acid biosynthesis) in Pontibacter oryzae.
